AGORA2 Salmonella bongori BCW 1556: genome-scale metabolic model of Salmonella bongori BCW 1556 (version 2.01)
AGORA2 reconstructs the metabolism of human-associated microbes: drafts from KBase/ModelSEED refined with the DEMETER pipeline (Heinken et al. 2023, PMID 36658342).

The model has 1635 reactions, 1385 metabolites and 791 genes. Metabolites by compartment: cytosol 1071, extracellular space 157, periplasm 157.

Subsystems (reactions, genes):
- Transport, periplasmatic: 345, 0
- Glycerophospholipid metabolism: 188, 28
- Exchange/demand reaction: 165, 105
- Fatty acid synthesis: 119, 8
- Nucleotide interconversion: 61, 38
- Glycolysis/gluconeogenesis: 33, 37
- Cell wall biosynthesis: 33, 19
- Arginine and proline metabolism: 32, 30
- Lipopolysaccharide biosynthesis: 30, 23
- Pentose phosphate pathway: 27, 29
- Valine, leucine, and isoleucine metabolism: 26, 22
- Pyruvate metabolism: 24, 33
- Pyrimidine synthesis: 23, 18
- Reactions with no subsystem: 23, 20
- Ubiquinone and other terpenoid-quinone biosynthesis: 22, 15
- Methionine and cysteine metabolism: 21, 19
- Starch and sucrose metabolism: 21, 15
- Folate metabolism: 20, 14
- Citric acid cycle: 19, 26
- Peptide metabolism: 18, 7
- Glycine, serine, alanine, and threonine metabolism: 18, 22
- NAD metabolism: 18, 18
- Terpenoid backbone biosynthesis: 15, 9
- Pentose and glucuronate interconversions: 14, 15
- Histidine metabolism: 14, 12
- Fructose and mannose metabolism: 14, 14
- Vitamin B6 metabolism: 13, 10
- Aminosugar metabolism: 13, 14
- Tyrosine metabolism: 12, 11
- Vitamin B2 metabolism: 12, 13
- Pyrimidine catabolism: 12, 9
- Propanoate metabolism: 11, 15
- Vitamin B12 metabolism: 11, 4
- CoA synthesis: 11, 10
- Purine synthesis: 11, 11
- Phenylalanine metabolism: 11, 15
- Fatty acid oxidation: 10, 7
- Alanine and aspartate metabolism: 10, 12
- Purine catabolism: 9, 9
- Glutamate metabolism: 9, 13
- Tryptophan metabolism: 9, 9
- Thiamine metabolism: 9, 9
- Heme synthesis: 9, 8
- Glutathione metabolism: 8, 12
- Lysine metabolism: 8, 8
- Urea cycle: 7, 8
- Biotin metabolism: 7, 9
- Glyoxylate and dicarboxylate metabolism: 7, 14
- Ascorbate and aldarate metabolism: 6, 4
- Galactose metabolism: 6, 9
- Butanoate metabolism: 5, 7
- Others: 5, 6
- Sulfur metabolism: 5, 7
- Unassigned: 5, 4
- Nucleotide salvage pathway: 4, 4
- Cholesterol metabolism: 4, 3
- Tetrahydrobiopterin metabolism: 3, 2
- Plant polysaccharide degradation: 3, 1
- Inositol phosphate metabolism: 3, 1
- ROS detoxification: 3, 6
- Beta-alanine metabolism: 2, 2
- Biosynthesis of siderophore group nonribosomal peptides: 2, 2
- Nucleotide sugar metabolism: 2, 2
- tRNA Charging: 2, 2
- Drug metabolism: 2, 0
- Nitrogen metabolism: 2, 1
- Carbon fixation pathways in prokaryotes: 1, 2
- Aminobenzoate degradation: 1, 1
- Transport, extracellular: 1, 0
- Benzoate degradation: 1, 1
- Miscellaneous: 1, 2
- Squalene and cholesterol synthesis: 1, 1
- Oxidative phosphorylation: 1, 1
- Lipoate metabolism: 1, 2
- Selenoamino acid metabolism: 1, 1